# Nucleotide metabolism > purines > GMP biosynthesis

Organism: Triticum aestivum
Source: MapMan bin assignment (PLAZA 5.0)

Nucleotide metabolism > purines > GMP biosynthesis > AMP deaminase activities (13):
LOC123040697, LOC123043531, LOC123043847, LOC123048820, LOC123051393, LOC123051721, LOC123051722, LOC123052783, LOC123129105, LOC123181730, LOC123187339, LOC123187633, LOC123187634

Nucleotide metabolism > purines > GMP biosynthesis > IMP dehydrogenase (IMPDH) (3):
- LOC123123044 (inosine-5'-monophosphate dehydrogenase-like)
- LOC123105254 (inosine-5'-monophosphate dehydrogenase)
- LOC123113512 (inosine-5'-monophosphate dehydrogenase)

Nucleotide metabolism > purines > GMP biosynthesis > GMP synthetase (GMPS) (8):
LOC123092860, LOC123131774, LOC123135649, LOC123143226, TraesCS1A03G0656900, TraesCS1D03G0614800, TraesCS3A03G0655500, TraesCS3B03G0743400

Identifier: 6.1.2
Parent bin: Nucleotide metabolism > purines
Child terms with annotated genes: Nucleotide metabolism > purines > GMP biosynthesis > AMP deaminase activities (13); Nucleotide metabolism > purines > GMP biosynthesis > IMP dehydrogenase (IMPDH) (3); Nucleotide metabolism > purines > GMP biosynthesis > GMP synthetase (GMPS) (8)
